A KEGG organism pathway
Organism: Francisella uliginis (Prokaryotes > Bacteria > other Gammaproteobacteria > Francisella)
The steps and any description are KEGG's general ones. This genome's genes are matched to them by orthology.

## Reaction sequence 1 (genes listed for only part of it)
Step 1: D-Glucose 1-phosphate => UDP-glucose. UTP + D-Glucose 1-phosphate <=> Diphosphate + UDP-glucose (R00289, EC 2.7.7.9). Catalysed by UTP--glucose-1-phosphate uridylyltransferase: F7310_04565.
Step 2: UDP-glucose => Amylose. Reaction R00292. No gene is listed for this step.
Step 3: From the substrate of step 1: D-Glucose 1-phosphate => ADP-glucose. ATP + D-Glucose 1-phosphate <=> Diphosphate + ADP-glucose (R00948, EC 2.7.7.27). Catalysed by glucose-1-phosphate adenylyltransferase: F7310_07975.
Step 4: ADP-glucose => Amylose. ADP-glucose + Amylose <=> ADP + Amylose (R02421, EC 2.4.1.21). Catalysed by starch synthase: F7310_07970.
Step 5: Amylose <=> Starch (R02110, EC 2.4.1.18). Catalysed by 1,4-alpha-glucan branching enzyme: F7310_07985.

## Reaction sequence 2
Step 1: Starch => D-Glucose 1-phosphate. Starch + Orthophosphate <=> Amylose + D-Glucose 1-phosphate (R02111, EC 2.4.1.1). Catalysed by glycogen phosphorylase: F7310_07965; 4-alpha-glucanotransferase: F7310_07960; pullulanase: F7310_07990.
Step 2: D-Glucose 1-phosphate <=> D-Glucose 6-phosphate (R08639, EC 5.4.2.2). Catalysed by phosphoglucomutase: F7310_07980.

## Further reactions
D-Glucose => D-Glucose 6-phosphate. ATP + D-Glucose <=> ADP + D-Glucose 6-phosphate (R00299, EC 2.7.1.2). Catalysed by glucokinase: F7310_02460; glucokinase: F7310_04990, F7310_03275, F7310_03270.
alpha,alpha-Trehalose => D-Glucose. alpha,alpha-Trehalose + H2O <=> 2 D-Glucose (R00010, EC 3.2.1.28). Catalysed by alpha,alpha-trehalase: F7310_07285.
D-Glucose 6-phosphate <=> D-Fructose 6-phosphate (R00771, EC 5.3.1.9). Catalysed by glucose-6-phosphate isomerase: F7310_04640.
Cellobiose => D-Glucose. Cellobiose + H2O <=> 2 D-Glucose (R00306, EC 3.2.1.21). Catalysed by beta-glucosidase: F7310_05320.
Cellodextrin => Cellobiose + D-Glucose. Cellodextrin + (n-2) H2O <=> (n-2) D-Glucose + Cellobiose (R02887, EC 3.2.1.21). Catalysed by beta-glucosidase: F7310_05320.
Maltose => D-Glucose. Maltose + H2O <=> 2 D-Glucose (R00028, EC 3.2.1.20). Catalysed by alpha-glucosidase: F7310_04800.
Maltose => D-Glucose + Amylose. Amylose + n D-Glucose <=> n Maltose (R05196, EC 2.4.1.25). Catalysed by 4-alpha-glucanotransferase: F7310_07960.
Sucrose => D-Glucose + D-Fructose. Sucrose + H2O <=> D-Fructose + D-Glucose (R00801, EC 3.2.1.20, 3.2.1.26). Catalysed by alpha-glucosidase: F7310_04800; beta-fructofuranosidase: F7310_00245.
D-Fructose => D-Fructose 6-phosphate. ATP + D-Fructose <=> ADP + D-Fructose 6-phosphate (R00760, EC 2.7.1.4). Catalysed by fructokinase: F7310_07065.
Sucrose 6-phosphate => D-Fructose + D-Glucose 6-phosphate. Sucrose 6-phosphate + H2O <=> D-Fructose + D-Glucose 6-phosphate (R03921, EC 3.2.1.26). Catalysed by beta-fructofuranosidase: F7310_00245.
beta-D-Glucoside => D-Glucose. beta-D-Glucoside + H2O <=> D-Glucose + ROH (R03527, EC 3.2.1.21). Catalysed by beta-glucosidase: F7310_05320.

This pathway is Starch and sucrose metabolism - Francisella uliginis.
KEGG pathway frx00500
Class: Metabolism > Carbohydrate metabolism

## Modules complete in this genome
Glycogen degradation, glycogen => glucose-6P (M00855)
Glycogen biosynthesis, glucose-1P => glycogen/starch (M00854)
